KBase model GCF_000350305.1: Streptomycin biosynthesis
Organism: Thermoplasmatales archaeon BRNA1
5 reactions and 5 genes.
The model file names no subsystems; reactions are grouped by the subsystem or pathway that their identifiers have in BiGG, VMH, KEGG or MetaCyc, so a group may be only a fragment of its pathway.

reaction | equation | compartment | EC | gene rule | PMID
dTTP:alpha-D-glucose-1-phosphate thymidylyltransferase | Glucose-1-phosphate + TTP <-> PPi + dTDPglucose | cytosol | 2.7.7.24 | TALC_RS02805 | -
dTDPglucose 4,6-hydro-lyase | dTDPglucose -> H2O + dTDP-4-oxo-6-deoxy-D-glucose | cytosol | 4.2.1.46 | TALC_RS00435 and TALC_RS00400 and TALC_RS00330 | -
dTDP-4-dehydro-6-deoxy-D-glucose 3,5-epimerase | dTDP-4-oxo-6-deoxy-D-glucose -> dTDP-4-oxo-L-rhamnose | cytosol | 5.1.3.13 | - | -
dTDP-6-deoxy-L-mannose:NADP+ 4-oxidoreductase | NADPH + H+ + dTDP-4-oxo-L-rhamnose -> NADP + dTDP-rhamnose | cytosol | 1.1.1.133 | - | -
1D-myo-Inositol 3-phosphate phosphohydrolase | H2O + Inositol 3-phosphate -> Phosphate + L-Inositol | cytosol | 3.1.3.25 | TALC_RS07175 | -